# Glutathione metabolism - Aetokthonos hydrillicola Thurmond2011 Thurmond2011
KEGG pathway ahyd00480
Organism: Aetokthonos hydrillicola Thurmond2011 Thurmond2011 (Prokaryotes > Bacteria > Cyanobacteriota > Nostocales)
The steps and any description are KEGG's general ones. This genome's genes are matched to them by orthology.
Only part of this genome's gene assignments is listed here.
Class: Metabolism > Metabolism of other amino acids

Reactions:
- NADPH + Glutathione disulfide => NADP+ + Glutathione. 2 Glutathione + NADP+ <=> Glutathione disulfide + NADPH + H+ (R00115, EC 1.8.1.7). Catalysed by glutathione reductase (NADPH): gor (G7B40_014780), gorA (G7B40_014785).
